# Pyruvate metabolism - Xiphias gladius (swordfish)
KEGG pathway xgl00620
Organism: Xiphias gladius (swordfish) (Eukaryotes > Animals > Fishes > other Teleostei)
Genes are placed on KEGG's reference pathway by orthology. The organism may not use every step.
Class: Metabolism > Carbohydrate metabolism

[Pyruvate oxidation, pyruvate => acetyl-CoA (module M00307, complete in this genome)]
Step 1: Pyruvate + Thiamin diphosphate => 2-(alpha-Hydroxyethyl)thiamine diphosphate. Pyruvate + Thiamin diphosphate <=> 2-(alpha-Hydroxyethyl)thiamine diphosphate + CO2 (R00014, EC 1.2.4.1). Catalysed by pyruvate dehydrogenase E1 component subunit alpha: pdha1b (120789784), pdha1a (120802082); pyruvate dehydrogenase E1 component subunit beta: pdhb (120783453).
Step 2: 2-(alpha-Hydroxyethyl)thiamine diphosphate + Enzyme N6-(lipoyl)lysine <=> [Dihydrolipoyllysine-residue acetyltransferase] S-acetyldihydrolipoyllysine + Thiamin diphosphate (R03270, EC 1.2.4.1). Catalysed by pyruvate dehydrogenase E1 component subunit alpha: pdha1b, pdha1a; pyruvate dehydrogenase E1 component subunit beta: pdhb.
Step 3: [Dihydrolipoyllysine-residue acetyltransferase] S-acetyldihydrolipoyllysine <=> Acetyl-CoA + Enzyme N6-(dihydrolipoyl)lysine. Acetyl-CoA + Enzyme N6-(dihydrolipoyl)lysine <=> CoA + [Dihydrolipoyllysine-residue acetyltransferase] S-acetyldihydrolipoyllysine (R02569, EC 2.3.1.12). Catalysed by pyruvate dehydrogenase E2 component (dihydrolipoyllysine-residue acetyltransferase): dlat (120802694).
Alternative to steps 1-3: Pyruvate => Acetyl-CoA. Pyruvate + CoA + NAD+ <=> Acetyl-CoA + CO2 + NADH + H+ (R00209, EC 1.2.1.104). Catalysed by pyruvate dehydrogenase E1 component subunit alpha: pdha1b, pdha1a; pyruvate dehydrogenase E1 component subunit beta: pdhb; dihydrolipoyl dehydrogenase: dldh (120793424); pyruvate dehydrogenase E2 component (dihydrolipoyllysine-residue acetyltransferase): dlat.
Step 4: Enzyme N6-(dihydrolipoyl)lysine <=> Enzyme N6-(lipoyl)lysine. Enzyme N6-(dihydrolipoyl)lysine + NAD+ <=> Enzyme N6-(lipoyl)lysine + NADH + H+ (R07618, EC 1.8.1.4). Catalysed by dihydrolipoyl dehydrogenase: dldh.

[Further reactions]
(S)-Malate <=> Pyruvate + CO2. (S)-Malate + NADP+ <=> Pyruvate + CO2 + NADPH + H+ (R00216, EC 1.1.1.40). Catalysed by malate dehydrogenase (oxaloacetate-decarboxylating)(NADP+): me1 (120784625), me3 (120801536).
Oxaloacetate <=> (S)-Malate. (S)-Malate + NAD+ <=> Oxaloacetate + NADH + H+ (R00342, EC 1.1.1.37). Catalysed by malate dehydrogenase: mdh1ab (120796014), 120800474; malate dehydrogenase: mdh2 (120784038).
Phosphoenolpyruvate => Pyruvate. ATP + Pyruvate <=> ADP + Phosphoenolpyruvate (R00200, EC 2.7.1.40). Catalysed by pyruvate kinase: pklr (120784763), 120793800, pkma (120794801).
Acetyl phosphate => Acetate. Acetyl phosphate + H2O <=> Acetate + Orthophosphate (R00317, EC 3.6.1.7). Catalysed by acylphosphatase: 120800428.
Acetate <=> Acetyl adenylate. ATP + Acetate <=> Diphosphate + Acetyl adenylate (R00316, EC 6.2.1.1). Catalysed by acetyl-CoA synthetase: 120788778, acss1 (120796268), acss2l (120799111), acss2 (120803382).
Acetyl adenylate <=> Acetyl-CoA. Acetyl adenylate + CoA <=> AMP + Acetyl-CoA (R00236, EC 6.2.1.1). Catalysed by acetyl-CoA synthetase: 120788778, acss1, acss2l, acss2.
Acetyl-CoA => Acetoacetyl-CoA. 2 Acetyl-CoA <=> CoA + Acetoacetyl-CoA (R00238, EC 2.3.1.9). Catalysed by acetyl-CoA C-acetyltransferase: acat2 (120789026), acat1 (120802394).
(S)-Malate <=> Pyruvate. (S)-Malate + NAD+ <=> Pyruvate + CO2 + NADH + H+ (R00214, EC 1.1.1.38). Catalysed by malate dehydrogenase (oxaloacetate-decarboxylating): me2 (120805647).
Pyruvate => Oxaloacetate. ATP + Pyruvate + HCO3- <=> ADP + Orthophosphate + Oxaloacetate (R00344, EC 6.4.1.1). Catalysed by pyruvate carboxylase: 120797585.
Acetyl-CoA => Malonyl-CoA. ATP + Acetyl-CoA + HCO3- <=> ADP + Orthophosphate + Malonyl-CoA (R00742, EC 6.4.1.2). Catalysed by acetyl-CoA carboxylase / biotin carboxylase 2: acacb (120805566); acetyl-CoA carboxylase / biotin carboxylase 1: acaca (120803001).
(R)-Lactate => Pyruvate. (R)-Lactate + 2 Ferricytochrome c <=> Pyruvate + 2 Ferrocytochrome c + 2 H+ (R00197, EC 1.1.2.4). Catalysed by D-lactate dehydrogenase (cytochrome): ldhd (120792719).
Phosphoenolpyruvate => Pyruvate. Nucleoside triphosphate + Pyruvate <=> NDP + Phosphoenolpyruvate (R02320, EC 2.7.1.40). Catalysed by pyruvate kinase: pklr, 120793800, pkma.
Oxaloacetate <=> Phosphoenolpyruvate. GTP + Oxaloacetate <=> GDP + Phosphoenolpyruvate + CO2 (R00431, EC 4.1.1.32). Catalysed by phosphoenolpyruvate carboxykinase (GTP): pck2 (120789787), pck1 (120806935).
Oxaloacetate <=> Phosphoenolpyruvate. ITP + Oxaloacetate <=> IDP + Phosphoenolpyruvate + CO2 (R00726, EC 4.1.1.32). Catalysed by phosphoenolpyruvate carboxykinase (GTP): pck2, pck1.
(S)-Malate <=> Fumarate. (S)-Malate <=> Fumarate + H2O (R01082, EC 4.2.1.2). Catalysed by fumarate hydratase, class II: fh (120790610).
(S)-Lactate <=> Pyruvate. (S)-Lactate + NAD+ <=> Pyruvate + NADH + H+ (R00703, EC 1.1.1.27). Catalysed by L-lactate dehydrogenase: ldha (120793235), ldhbb (120793776), ldhba (120797685).
Ethanol <=> Acetaldehyde. Ethanol + NADP+ <=> Acetaldehyde + NADPH + H+ (R00746, EC 1.1.1.2). Catalysed by alcohol dehydrogenase (NADP+): akr1a1b (120790726), akr1a1a (120804865).
Acetaldehyde <=> Acetate. Acetaldehyde + NAD+ + H2O <=> Acetate + NADH + H+ (R00710, EC 1.2.1.3). Catalysed by aldehyde dehydrogenase (NAD+): 120783888, aldh16a1 (120788374), 120792071, aldh3a2b (120802386); aldehyde dehydrogenase family 9 member A1: aldh9a1a.1 (120790502), aldh9a1b (120799386); aldehyde dehydrogenase family 7 member A1: aldh7a1 (120790806).
Ethanol <=> Acetaldehyde. Ethanol + NAD+ <=> Acetaldehyde + NADH + H+ (R00754, EC 1.1.1.1). Catalysed by S-(hydroxymethyl)glutathione dehydrogenase / alcohol dehydrogenase: 120785338, 120785579, 120795054, 120795441.
(R)-S-Lactoylglutathione => (R)-Lactate. (R)-S-Lactoylglutathione + H2O <=> Glutathione + (R)-Lactate (R01736, EC 3.1.2.6). Catalysed by hydroxyacylglutathione hydrolase: 120788069.
(R)-Lactaldehyde <=> Methylglyoxal. (R)-Lactaldehyde + NAD+ <=> Methylglyoxal + NADH + H+ (R02527, EC 1.1.1.79). Catalysed by glyoxylate/hydroxypyruvate reductase: grhpra (120784904), grhprb (120799850).
(R)-S-Lactoylglutathione <=> Methylglyoxal. (R)-S-Lactoylglutathione <=> Glutathione + Methylglyoxal (R02530, EC 4.4.1.5). Catalysed by lactoylglutathione lyase: 120787162, 120787825.

[Modules complete in this genome]
Pyruvate oxidation, pyruvate => acetyl-CoA (M00307)
